Organism: Pelodiscus sinensis. Proteins placed by automatic annotation (unreviewed entries).

Sub-pathway: AMP from IMP
Step 1 of 2: adenylosuccinate synthase (EC 6.3.4.4). Genes: ENSPSIG00000005131.1 (K7FBY0), ENSPSIG00000012259.1 (K7G070), ADSSL1 (K7GG35)
  IMP + L-aspartate + GTP = N(6)-(1,2-dicarboxyethyl)-AMP + GDP + phosphate + 2 H(+) [RHEA:15753]
Step 2 of 2: adenylosuccinate lyase (EC 4.3.2.2). Genes: ENSPSIG00000005445.1 (K7FCZ6)
  N(6)-(1,2-dicarboxyethyl)-AMP = fumarate + AMP [RHEA:16853]
  (2S)-2-[5-amino-1-(5-phospho-beta-D-ribosyl)imidazole-4-carboxamido]succinate = 5-amino-1-(5-phospho-beta-D-ribosyl)imidazole-4-carboxamide + fumarate [RHEA:23920]
Step 2 of 2: adenylosuccinate lyase (EC 4.3.2.2). Genes: ENSPSIG00000005445.1 (K7FD04)
  (2S)-2-[5-amino-1-(5-phospho-beta-D-ribosyl)imidazole-4-carboxamido]succinate = 5-amino-1-(5-phospho-beta-D-ribosyl)imidazole-4-carboxamide + fumarate [RHEA:23920]
  N(6)-(1,2-dicarboxyethyl)-AMP = fumarate + AMP [RHEA:16853]

Pathway: AMP biosynthesis via de novo pathway (purine metabolism) in Pelodiscus sinensis.
